AGORA2 Klebsiella pneumoniae ERR2221118: Exchange/demand reaction
Organism: Klebsiella pneumoniae ERR2221118
216 reactions and 103 genes.
Reactions are grouped by the subsystem they have in other AGORA2 strains.

- ATP + Water -> ADP + proton + hydrogenphosphate in the cytoplasm. Demand for ATP, Cytosolic, no gene assigned.
- -> DNA replication in the cytoplasm. DNA replication, encoded by ERR2221118.contigs.RAST.CDS.5202 and ERR2221118.contigs.RAST.CDS.3615 and ERR2221118.contigs.RAST.CDS.2667 and ERR2221118.contigs.RAST.CDS.3363 and ERR2221118.contigs.RAST.CDS.2240 and ERR2221118.contigs.RAST.CDS.2272 and unknown genes and ERR2221118.contigs.RAST.CDS.4064 and unknown gene and ERR2221118.contigs.RAST.CDS.3823 and ERR2221118.contigs.RAST.CDS.3612 and ERR2221118.contigs.RAST.CDS.2233 and unknown gene and ERR2221118.contigs.RAST.CDS.4152 and unknown gene and ERR2221118.contigs.RAST.CDS.3614 and ERR2221118.contigs.RAST.CDS.4593 and (ERR2221118.contigs.RAST.CDS.2559 or ERR2221118.contigs.RAST.CDS.182 or ERR2221118.contigs.RAST.CDS.1576) and ERR2221118.contigs.RAST.CDS.5472 and unknown genes and ERR2221118.contigs.RAST.CDS.1389.
- -> Protein biosynthesis in the cytoplasm. Protein biosynthesis, encoded by ERR2221118.contigs.RAST.CDS.3616 and ERR2221118.contigs.RAST.CDS.454 and ERR2221118.contigs.RAST.CDS.4142 and ERR2221118.contigs.RAST.CDS.4890 and ERR2221118.contigs.RAST.CDS.1255 and ERR2221118.contigs.RAST.CDS.5218 and ERR2221118.contigs.RAST.CDS.4891 and ERR2221118.contigs.RAST.CDS.1047 and ERR2221118.contigs.RAST.CDS.1904 and ERR2221118.contigs.RAST.CDS.2173 and ERR2221118.contigs.RAST.CDS.1913 and ERR2221118.contigs.RAST.CDS.3480 and ERR2221118.contigs.RAST.CDS.3937 and ERR2221118.contigs.RAST.CDS.1182 and ERR2221118.contigs.RAST.CDS.1909 and ERR2221118.contigs.RAST.CDS.1895 and ERR2221118.contigs.RAST.CDS.1912 and ERR2221118.contigs.RAST.CDS.2401 and ERR2221118.contigs.RAST.CDS.1179 and ERR2221118.contigs.RAST.CDS.2665 and ERR2221118.contigs.RAST.CDS.1908 and ERR2221118.contigs.RAST.CDS.1901 and ERR2221118.contigs.RAST.CDS.3972 and unknown gene and ERR2221118.contigs.RAST.CDS.4834 and unknown gene and ERR2221118.contigs.RAST.CDS.1906 and ERR2221118.contigs.RAST.CDS.5487 and (ERR2221118.contigs.RAST.CDS.1388 or ERR2221118.contigs.RAST.CDS.5219) and ERR2221118.contigs.RAST.CDS.5003 and ERR2221118.contigs.RAST.CDS.1048 and ERR2221118.contigs.RAST.CDS.1922 and ERR2221118.contigs.RAST.CDS.1900 and ERR2221118.contigs.RAST.CDS.3476 and ERR2221118.contigs.RAST.CDS.4348 and ERR2221118.contigs.RAST.CDS.4675 and ERR2221118.contigs.RAST.CDS.1907 and ERR2221118.contigs.RAST.CDS.4203 and ERR2221118.contigs.RAST.CDS.2393 and ERR2221118.contigs.RAST.CDS.4833 and ERR2221118.contigs.RAST.CDS.1899 and ERR2221118.contigs.RAST.CDS.3175 and ERR2221118.contigs.RAST.CDS.2171 and ERR2221118.contigs.RAST.CDS.404 and ERR2221118.contigs.RAST.CDS.1914 and unknown gene and ERR2221118.contigs.RAST.CDS.1891 and ERR2221118.contigs.RAST.CDS.3478 and ERR2221118.contigs.RAST.CDS.1890 and ERR2221118.contigs.RAST.CDS.1903 and ERR2221118.contigs.RAST.CDS.3971 and unknown gene and ERR2221118.contigs.RAST.CDS.1181 and ERR2221118.contigs.RAST.CDS.3275 and ERR2221118.contigs.RAST.CDS.1893 and ERR2221118.contigs.RAST.CDS.1892 and ERR2221118.contigs.RAST.CDS.1897 and ERR2221118.contigs.RAST.CDS.1902 and ERR2221118.contigs.RAST.CDS.806 and unknown gene and ERR2221118.contigs.RAST.CDS.5468 and ERR2221118.contigs.RAST.CDS.3367 and ERR2221118.contigs.RAST.CDS.1894 and ERR2221118.contigs.RAST.CDS.1916 and ERR2221118.contigs.RAST.CDS.3938 and ERR2221118.contigs.RAST.CDS.4200 and (ERR2221118.contigs.RAST.CDS.640 or ERR2221118.contigs.RAST.CDS.1077) and ERR2221118.contigs.RAST.CDS.3475 and ERR2221118.contigs.RAST.CDS.1896 and ERR2221118.contigs.RAST.CDS.1898 and (ERR2221118.contigs.RAST.CDS.289 or ERR2221118.contigs.RAST.CDS.5687) and ERR2221118.contigs.RAST.CDS.2271 and ERR2221118.contigs.RAST.CDS.3477 and ERR2221118.contigs.RAST.CDS.3992 and ERR2221118.contigs.RAST.CDS.2172 and ERR2221118.contigs.RAST.CDS.1905 and ERR2221118.contigs.RAST.CDS.1910.
- -> RNA transcription in the cytoplasm. RNA transcription, encoded by ERR2221118.contigs.RAST.CDS.2175 and ERR2221118.contigs.RAST.CDS.4513 and ERR2221118.contigs.RAST.CDS.3617 and ERR2221118.contigs.RAST.CDS.3227 and ERR2221118.contigs.RAST.CDS.4201 and ERR2221118.contigs.RAST.CDS.2257 and unknown genes and ERR2221118.contigs.RAST.CDS.3988 and ERR2221118.contigs.RAST.CDS.2174 and unknown gene and ERR2221118.contigs.RAST.CDS.2273 and ERR2221118.contigs.RAST.CDS.1915.
Boundary reactions, cytoplasm, leaves the system: 2-(Hydroxymethyl)phenol; 4-Hydroxy-benzyl alcohol; 5-deoxyribose; 5-Methylthio-D-ribose; Hydroquinone.
Boundary reactions, cytoplasm, both ways: 4,5-dihydroxy-2,3-pentanedione; Produced biomass; 5,6-Dimethylbenzimidazole.
Boundary reactions, extracellular, both ways: (S)-propane-1,2-diol; Propane-1,3-diol; 1,5-Diaminopentane; meso-2,6-Diaminoheptanedioate; 2-Dehydro-3-deoxy-D-gluconate; 2-Hydroxyphenylacetate; (3,4-dihydroxyphenyl)acetate; 3-Hydroxyphenylacetate; 4-Aminobutanoate; (4-hydroxyphenyl)acetaldehyde; L-cysteate(1-); L-arabinitol; Acetate; Acetaldehyde; N-acetyl-D-glucosamine; (R)-Acetoin; Adenosine; Adenosylcobalamin; 2-Oxoglutarate; D-alanine; L-alanine; L-alanyl-L-aspartate; L-alanyl-L-glutamine; L-alanyl-L-glutamate; L-alanylglycine; L-alanyl-L-histidine; L-alanyl-L-leucine; L-alanyl-L-threonine; Allantoin; L-arabinose; Arbutin; L-arginine; arsenite; arsenate; L-aspartate; (R)-3-hydroxybutyrate; R R 2 3 Butanediol; butanesulfonate; benzoate; Benzamide; calcium(2+); Cob(I)alamin; Cob(II)alamin; Cadmium; cellobiose; L-cysteinylglycine; Choline; Citrate; Chloride; Carbon dioxide; Co2+; cytosine; Cu2+; Cytidine; 2-deoxyadenosine; Deoxycytidine; Deoxyguanosine; 2,3-dihydroxicinnamic acid; 3-(2,3-Dihydroxyphenyl)propanoate; Diacetyl; Deoxyinosine; 2-deoxy-D-ribose; Deoxyuridine; Ethanolamine; ethanesulfonate; Ethanol; formaldehyde; Fe2+; Fe3+; Ferrichrome; Formate; D-Fructose; L-Fucose 1-phosphate; L-fucose; Fumarate; D-Glucose 6-phosphate; D-Galactose; D-Galactarate; D-Galactonate; galactitol; D-Galacturonate; D-Glucosamine; glycolaldehyde; D-glucose; D-gluconate; D-glucarate(2-); D-glucuronate; L-glutamine; L-glutamate; Glycine; Glycyl-L-asparagine; Glycyl-L-aspartate; glycine betaine; Glycerol; Glycerol 3-phosphate; Gly-Cys; Glycyl-L-glutamine; Glycyl-L-glutamate; Glycylleucine; Glycyl-L-methionine; Glycylphenylalanine; Glycylproline; Glycyl-L-tyrosine; Guanosine; proton; Hydrogen; Water; Hexadecanoate (n-C16:0); hexanesulfonate; Hg2+; L-histidine; Hypoxanthine; L-isoleucine; myo-inositol; Inosine; Isethionic acid; potassium; Kestose (2 fru, 1 glc inulin-type fructo-oligosaccharide); Kestopentaose (4 fru, 1 glc inulin-type fructo-oligosaccharide); Kestotetraose (3 fru, 1 glc inulin-type fructo-oligosaccharide); D-lactate; L-lactate; Lactose; L-leucine; L-lysine; L-malate; Maltose; Maltohexaose; maltotriose; D-Mannose; D-Mannose 6-phosphate; mannotriose (beta-1,4); Melibiose; methanol; D-Methionine; L-methionine; L-methionyl-L-alanine; L-methionine-R-sulfoxide; L-Methionine Sulfoxide; magnesium; methylammonium; Mn2+; D-Mannitol; 3-(n-Morpholino)Propanesulfonic Acid; Menaquinone 8; methanesulfonate; Sodium; Nicotinate; Nicotinamide; Ammonium.
Boundary reactions, extracellular, both ways: nickel; NMN; Nitrite; Nitrate; O2; octadecanoate (n-C18:0); Ornithine; oxalate(2-); Lead; L-phenylalanine; Protoheme; hydrogenphosphate; (R)-Pantothenate; Diphosphate; Phenylpropanoate; L-proline; Putrescine; Ubiquinone-8; Raffinose; D-ribose; Riboflavin; L-Rhamnose; Salicin; D-glucitol; D-serine; L-serine; Siroheme; sulfate; Spermidine; L-Sorbose; Stachyose; Succinate; Sucrose; sulfoacetate; Taurine; Thiamin; L-threonine; Thymidine; trimethylamine; Trimethylamine N-oxide; Trehalose; L-tryptophan; thiosulfate(2-); tetradecanoate (n-C14:0); Tyramine; L-tyrosine; uracil; Urea; Uridine; L-valine; Xanthine; aldehydo-D-xylose; Xylooligosaccharide, xylotetraose; Zinc.